Organism: Methanosarcina horonobensis HB-1 = JCM 15518. Proteins placed by automatic annotation (unreviewed entries).

Sub-pathway: UDP-N-acetyl-alpha-D-glucosamine from N-acetyl-alpha-D-glucosamine 1-phosphate
Step 1 of 1: UDP-N-acetylglucosamine diphosphorylase (EC 2.7.7.23); glucosamine-1-phosphate N-acetyltransferase (EC 2.3.1.157). Genes: MSHOH_1189 (A0A0E3SCK0)
  N-acetyl-alpha-D-glucosamine 1-phosphate + UTP + H(+) = UDP-N-acetyl-alpha-D-glucosamine + diphosphate [RHEA:13509]
  alpha-D-glucosamine 1-phosphate + acetyl-CoA = N-acetyl-alpha-D-glucosamine 1-phosphate + CoA + H(+) [RHEA:13725]

Pathway: UDP-N-acetyl-alpha-D-glucosamine biosynthesis (nucleotide-sugar biosynthesis) in Methanosarcina horonobensis HB-1 = JCM 15518.
